Fatty acid biosynthesis in Chitinivorax tropicus

Class: Lipid metabolism. Proteins placed by automatic annotation (unreviewed entries).

Member: enoyl-[acyl-carrier-protein] reductase (NADH) (EC 1.3.1.9). Genes: HNQ59_000851 (A0A840MLJ5), HNQ59_003352 (A0A840MLL0)
  a 2,3-saturated acyl-[ACP] + NAD(+) = a (2E)-enoyl-[ACP] + NADH + H(+) [RHEA:10240]
Member: beta-ketoacyl-[acyl-carrier-protein] synthase III (EC 2.3.1.180). Genes: fabH (HNQ59_000913, A0A840MEE0)
  malonyl-[ACP] + acetyl-CoA + H(+) = 3-oxobutanoyl-[ACP] + CO2 + CoA [RHEA:12080]
Member: 3-oxoacyl-[acyl-carrier-protein] reductase (EC 1.1.1.100). Genes: HNQ59_000915 (A0A840MM95)
  a (3R)-hydroxyacyl-[ACP] + NADP(+) = a 3-oxoacyl-[ACP] + NADPH + H(+) [RHEA:17397]
Member: beta-ketoacyl-[acyl-carrier-protein] synthase I (EC 2.3.1.41); beta-ketoacyl-[acyl-carrier-protein] synthase II (EC 2.3.1.179). Genes: HNQ59_000917 (A0A840MG66)
  a fatty acyl-[ACP] + malonyl-[ACP] + H(+) = a 3-oxoacyl-[ACP] + holo-[ACP] + CO2 [RHEA:22836]
  (9Z)-hexadecenoyl-[ACP] + malonyl-[ACP] + H(+) = 3-oxo-(11Z)-octadecenoyl-[ACP] + holo-[ACP] + CO2 [RHEA:55040]
Other members. Genes: HNQ59_000718 (A0A840MDS6), acpP (HNQ59_000916, A0A840ML90)
